A KEGG organism pathway
Organism: Acetobacter persici (Prokaryotes > Bacteria > Alphaproteobacteria > Acetobacter)
Derived from the reference map by orthology, which does not show that the pathway is active here.

[Genes]
A0U91_07655: endonuclease III [K10773; EC 3.2.2.-, 4.2.99.18]
A0U91_01955: DNA-formamidopyrimidine glycosylase [K10563; EC 3.2.2.23, 4.2.99.18]
A0U91_07165: DNA-3-methyladenine glycosylase [K01246; EC 3.2.2.20]
A0U91_05995: uracil-DNA glycosylase family protein [K21929; EC 3.2.2.27]
A0U91_13465: uracil-DNA glycosylase [K21929; EC 3.2.2.27]
A0U91_02765: exodeoxyribonuclease III [K01142; EC 3.1.11.2]
A0U91_11660: exodeoxyribonuclease III [K01142; EC 3.1.11.2]
A0U91_05870: DNA polymerase I [K02335; EC 2.7.7.7]
A0U91_11855: single-stranded-DNA-specific exonuclease RecJ [K07462; EC 3.1.-.-]
A0U91_16270: hypothetical protein [K01972; EC 6.5.1.2]

This pathway is Base excision repair - Acetobacter persici.
KEGG pathway aper03410
Class: Genetic Information Processing > Replication and repair
